Organism: Enterococcus canis. Proteins placed by automatic annotation (unreviewed entries).

Member: non-specific protein-tyrosine kinase (EC 2.7.10.2). Genes: RU97_GL001923 (A0A1L8RFH3)
  L-tyrosyl-[protein] + ATP = O-phospho-L-tyrosyl-[protein] + ADP + H(+) [RHEA:10596]

Pathway: capsule polysaccharide biosynthesis (capsule biogenesis) in Enterococcus canis.
